Organism: Pseudoscardovia radai. Proteins placed by automatic annotation (unreviewed entries).

Sub-pathway: XMP from IMP
Step 1 of 1: IMP dehydrogenase (EC 1.1.1.205). Genes: guaB (PSRA_1203, A0A261EWL1)
  IMP + NAD(+) + H2O = XMP + NADH + H(+) [RHEA:11708]

Pathway: XMP biosynthesis via de novo pathway (purine metabolism) in Pseudoscardovia radai.
